L-arabinose degradation via L-ribulose in Beutenbergia cavernae DSM 12333

Class: Carbohydrate degradation. Proteins placed by automatic annotation (unreviewed entries).

Sub-pathway: D-xylulose 5-phosphate from L-arabinose (bacterial route)
Step 1 of 3: L-arabinose isomerase (EC 5.3.1.4). Genes: araA (Bcav_3272, C5C1A5)
  beta-L-arabinopyranose = L-ribulose [RHEA:14821]
Step 2 of 3: ribulokinase (EC 2.7.1.16). Genes: araB (Bcav_3274, C5C1A7)
  L-ribulose + ATP = L-ribulose 5-phosphate + ADP + H(+) [RHEA:22072]
  D-ribulose + ATP = D-ribulose 5-phosphate + ADP + H(+) [RHEA:17601]
